Organism: Zoysia japonica ssp. nagirizaki
Source: MapMan bin assignment (PLAZA 5.0)

Genes assigned to this bin (4):
Zjn_sc00107.1.g01260.1.sm.mkhc, Zjn_sc00050.1.g03190.1.sm.mkhc, Zjn_sc00014.1.g04430.1.sm.mkhc, Zjn_sc00057.1.g00270.1.sm.mkhc

MapMan bin: Chromatin organisation > post-translational histone modification > histone lysine methylation > class-I histone methyltransferase activities > PRC2 histone methylation complex > VRN/FIS/EMF core subcomplexes > component EMF2/VRN2/FIS2
Identifier: 12.3.3.2.1.1.3
Parent bin: Chromatin organisation > post-translational histone modification > histone lysine methylation > class-I histone methyltransferase activities > PRC2 histone methylation complex > VRN/FIS/EMF core subcomplexes
